Propanoate degradation in Leucothrix pacifica

Class: Organic acid metabolism. Proteins placed by automatic annotation (unreviewed entries).

Member: methylisocitrate lyase (EC 4.1.3.30). Genes: prpB (DKW60_07990, A0A317CKG6)
  (2S,3R)-3-hydroxybutane-1,2,3-tricarboxylate = pyruvate + succinate [RHEA:16809]
